Organism: Paraglaciecola mesophila. Proteins placed by automatic annotation (unreviewed entries).

Sub-pathway: pyridoxine 5'-phosphate from D-erythrose 4-phosphate
Step 1 of 5: erythrose-4-phosphate dehydrogenase (EC 1.2.1.72). Genes: epd (FX988_03601, A0A857JQA3)
  D-erythrose 4-phosphate + NAD(+) + H2O = 4-phospho-D-erythronate + NADH + 2 H(+) [RHEA:12056]
Step 2 of 5: 4-phosphoerythronate dehydrogenase (EC 1.1.1.290). Genes: pdxB (FX988_03565, A0A857JRW6)
  4-phospho-D-erythronate + NAD(+) = (R)-3-hydroxy-2-oxo-4-phosphooxybutanoate + NADH + H(+) [RHEA:18829]
Step 3 of 5: phosphoserine transaminase (EC 2.6.1.52). Genes: serC (FX988_00823, A0A857JIY8)
  O-phospho-L-serine + 2-oxoglutarate = 3-phosphooxypyruvate + L-glutamate [RHEA:14329]
  4-(phosphooxy)-L-threonine + 2-oxoglutarate = (R)-3-hydroxy-2-oxo-4-phosphooxybutanoate + L-glutamate [RHEA:16573]
Step 4 of 5: 4-hydroxythreonine-4-phosphate dehydrogenase (EC 1.1.1.262). Genes: pdxA (FX988_03510, A0A857JME4)
  4-(phosphooxy)-L-threonine + NAD(+) = 3-amino-2-oxopropyl phosphate + CO2 + NADH [RHEA:32275]
Step 5 of 5: pyridoxine 5'-phosphate synthase (EC 2.6.99.2). Genes: pdxJ (FX988_03205, A0A857JPS5)
  3-amino-2-oxopropyl phosphate + 1-deoxy-D-xylulose 5-phosphate = pyridoxine 5'-phosphate + phosphate + 2 H2O + H(+) [RHEA:15265]

Pathway: pyridoxine 5'-phosphate biosynthesis (cofactor biosynthesis) in Paraglaciecola mesophila.
